MapMan bin: Cell division > DNA replication > initiation > GINS DNA replication fork maintenance complex
Species: Zea mays
Database: MapMan bin assignment (MapMan store resource 537)
Identifier: 13.1.2.5
Parent bin: Cell division > DNA replication > initiation
Child terms with annotated genes: Cell division > DNA replication > initiation > GINS DNA replication fork maintenance complex > component PSF1 (1); Cell division > DNA replication > initiation > GINS DNA replication fork maintenance complex > component PSF2 (2); Cell division > DNA replication > initiation > GINS DNA replication fork maintenance complex > component PSF3 (2); Cell division > DNA replication > initiation > GINS DNA replication fork maintenance complex > component SLD5 (2)

Cell division > DNA replication > initiation > GINS DNA replication fork maintenance complex > component PSF1 (1):
- LOC100283372 (uncharacterized LOC100283372)

Cell division > DNA replication > initiation > GINS DNA replication fork maintenance complex > component PSF2 (2):
- LOC100280623 (uncharacterized LOC100280623)
- Zm00001d007227

Cell division > DNA replication > initiation > GINS DNA replication fork maintenance complex > component PSF3 (2):
- LOC100285950 (TTN10)
- LOC100280879 (TTN10)

Cell division > DNA replication > initiation > GINS DNA replication fork maintenance complex > component SLD5 (2):
Zm00001d010541, LOC100193079
